Chagas disease - Capra hircus (goat)
KEGG pathway chx05142
Organism: Capra hircus (goat) (Eukaryotes > Animals > Mammals > Artiodactyla)
Genes are placed on KEGG's reference pathway by orthology. The organism may not use every step.
Class: Human Diseases > Infectious disease: parasitic

Trypanosoma cruzi is an intracellular protozoan parasite that causes Chagas disease, also called American trypanosomiasis. The parasite life cycle involves hematophagous reduviid bugs as vectors. Once parasites enter the host body, they invade diverse host cells including cardiomyocytes. Establishment of infection depends on various parasite molecules such as cruzipain, oligopeptidase B, and trans-sialidase that activate Ca2+ signaling. Internalized parasites escape from the parasitophorous vacuole using secreted pore-forming TcTOX molecule and replicate in the cytosol. Multiplied parasites eventually lyse infected host cells and are released in the circulation. During these events, the parasites manipulate host innate immunity and elicit cardiomyocyte hypertrophy. T lymphocyte responses are also disturbed.

Interactions and regulation (reference wiring, genes placed by orthology)
* TLR4 indirectly activates TICAM1.
* TICAM1 indirectly induces expression of 102181595 [IFNB] group (102181595 [IFNB], 102181867 [IFNB], 102189208 [IFNB], 108633243 [IFNB], 108636544 [IFNB], 108636629 [IFNB], 108636632 [IFNB], 108636634 [IFNB]), CCL5 and 102175889 [CCL2].
* IFNG activates IFNGR1/IFNGR2.
* IFNGR1/IFNGR2 indirectly activates NOS2.
* TNF activates TNFRSF1A.
* TNFRSF1A indirectly activates NOS2.
* The complex of TLR6 + TLR2 activates MYD88.
* MYD88 activates IRAK1/IRAK4.
* MYD88 indirectly activates NOS2.
* IRAK1/IRAK4 activates TRAF6.
* TRAF6 indirectly activates MAP2K4 and IKBKG/CHUK/IKBKB.
* TRAF6 indirectly activates MAPK1/MAPK3 and MAPK13 group (MAPK13, MAPK12, MAPK11, MAPK14) by phosphorylation.
* MAP2K4 activates MAPK8/MAPK9/MAPK10 by phosphorylation.
* MAPK8/MAPK9/MAPK10 activates FOS/JUN by phosphorylation.
* FOS/JUN induces expression of 102181595 [IFNB] group, CCL5, 102175889 [CCL2], TNF, IL12A/IL12B, IL6, CXCL8 and 102170772 [CCL3] group (102170772 [CCL3], 102171053 [CCL3], 102179590 [CCL3], 102181154 [CCL3], 108638246 [CCL3]).
* MAPK13 group activates FOS/JUN.
* MAPK13 group indirectly activates PPP2R1B group (PPP2R1B, PPP2R1A, PPP2R2B, PPP2R2A, PPP2R2C, PPP2CA, PPP2CB, 108637886 [PPP2C]).
* PPP2R1B group inhibits IRAK1/IRAK4 by dephosphorylation.
* MAPK1/MAPK3 activates FOS/JUN.
* IKBKG/CHUK/IKBKB phosphorylates NFKBIA.
* NFKBIA dissociates from NFKB1/RELA.
* NFKB1/RELA activates PPP2R1B group.
* NFKB1/RELA induces expression of IL1B.
* TLR9 activates MYD88.
* CALR inhibits C1QA/C1QB/C1QC.
* IL10 indirectly inhibits NOS2.
* TGFB1/TGFB2/TGFB3 indirectly inhibits NOS2.
* 102171917 [ACE]/106503207 [ACE] inhibits KNG1.
* KNG1 activates BDKRB2.
* BDKRB2 activates GNA11 group (GNA11, GNA14, GNA15, 102189950 [GNAQ]).
* GNA11 group indirectly activates PLCB2 group (PLCB2, PLCB4, PLCB1, PLCB3).
* GNAI2 group (GNAI2, GNAI1, GNAI3, GNAO1) indirectly activates PLCB2 group.
* GNAL/102188874 [GNAS]/108633189 [GNAS] indirectly activates ADCY1.
* PIK3R2 group (PIK3R2, PIK3R3, PIK3R1, PIK3CA, PIK3CD, PIK3CB) activates AKT1/AKT3/AKT2 via Phosphatidylinositol-3,4,5-trisphosphate.
* FASLG activates FAS.
* FAS activates FADD.
* FADD activates CASP8.
* FADD binds CFLAR.
* CFLAR inhibits CASP8.
* TNFRSF1A indirectly activates FADD.
* The complex of TGFBR1 + TGFBR2 activates SMAD2 by phosphorylation.
* SMAD2 induces expression of SERPINE1.
* FAS indirectly activates CASP8.
* CASP8 indirectly activates NFKBIA.
* NFKB1/RELA induces expression of IL2.
* CD3D group (CD3D, CD3E, CD3G, CD247) indirectly activates CASP8.

Genes
* PIK3CA (102168391): phosphatidylinositol 4,5-bisphosphate 3-kinase catalytic subunit alpha isoform [K00922; EC 2.7.1.153]
* PIK3CD (102177551): phosphatidylinositol 4,5-bisphosphate 3-kinase catalytic subunit delta isoform isoform X1 [K00922; EC 2.7.1.153]
* PIK3CB (102185042): phosphatidylinositol 4,5-bisphosphate 3-kinase catalytic subunit beta isoform [K00922; EC 2.7.1.153]
* 102171917: angiotensin-converting enzyme isoform X1 [K01283; EC 3.4.15.1]
* 106503207: angiotensin-converting enzyme [K01283; EC 3.4.15.1]
* FADD (102170760): FAS-associated death domain protein [K02373]
* NFKB1 (102175660): nuclear factor NF-kappa-B p105 subunit isoform X1 [K02580]
* PIK3R2 (102170135): phosphatidylinositol 3-kinase regulatory subunit beta isoform X1 [K02649]
* PIK3R3 (102179343): phosphatidylinositol 3-kinase regulatory subunit gamma [K02649]
* PIK3R1 (102188710): phosphatidylinositol 3-kinase regulatory subunit alpha isoform X1 [K02649]
* TNF (100861232): tumor necrosis factor [K03156]
* TNFRSF1A (102190310): tumor necrosis factor receptor superfamily member 1A [K03158]
* TRAF6 (102172830): TNF receptor-associated factor 6 isoform X1 [K03175; EC 2.3.2.27]
* PPP2R1B (102170070): serine/threonine-protein phosphatase 2A 65 kDa regulatory subunit A beta isoform isoform X1 [K03456]
* PPP2R1A (102182533): serine/threonine-protein phosphatase 2A 65 kDa regulatory subunit A alpha isoform [K03456]
* KNG1 (102174978): kininogen-1 isoform X1 [K03898]
* BDKRB2 (102187899): B2 bradykinin receptor [K03916]
* SERPINE1 (102169375): plasminogen activator inhibitor 1 [K03982]
* C1QA (102187545): complement C1q subcomponent subunit A [K03986]
* C1QB (102186813): complement C1q subcomponent subunit B [K03987]
* C1QC (102187279): complement C1q subcomponent subunit C [K03988]
* C3 (100860826): LOW QUALITY PROTEIN: complement C3 [K03990]
* PPP2R2B (102170971): serine/threonine-protein phosphatase 2A 55 kDa regulatory subunit B beta isoform isoform X2 [K04354]
* PPP2R2A (102181952): serine/threonine-protein phosphatase 2A 55 kDa regulatory subunit B alpha isoform isoform X1 [K04354]
* PPP2R2C (102188298): protein phosphatase 2, regulatory subunit B, gamma isoform X1 [K04354]
* MAPK1 (102186040): mitogen-activated protein kinase 1 [K04371; EC 2.7.11.24]
* MAPK3 (102188824): mitogen-activated protein kinase 3 [K04371; EC 2.7.11.24]
* FOS (102171520): proto-oncogene c-Fos [K04379]
* PPP2CA (102175016): serine/threonine-protein phosphatase 2A catalytic subunit alpha isoform [K04382; EC 3.1.3.16]
* PPP2CB (102182013): serine/threonine-protein phosphatase 2A catalytic subunit beta isoform [K04382; EC 3.1.3.16]
* 108637886: serine/threonine-protein phosphatase 2A catalytic subunit beta isoform [K04382; EC 3.1.3.16]
* TGFBR2 (100861300): LOW QUALITY PROTEIN: TGF-beta receptor type-2 [K04388; EC 2.7.11.30]
* FASLG (102178753): tumor necrosis factor ligand superfamily member 6 [K04389]
* FAS (102180451): tumor necrosis factor receptor superfamily member 6 precursor [K04390]
* CASP8 (102169919): caspase-8 isoform X1 [K04398; EC 3.4.22.61]
* MAP2K4 (102175799): dual specificity mitogen-activated protein kinase kinase 4 isoform X1 [K04430; EC 2.7.12.2]
* MAPK8 (100861087): mitogen-activated protein kinase 8 isoform X1 [K04440; EC 2.7.11.24]
* MAPK9 (102170408): mitogen-activated protein kinase 9 isoform X1 [K04440; EC 2.7.11.24]
* MAPK10 (102182774): mitogen-activated protein kinase 10 isoform X1 [K04440; EC 2.7.11.24]
* MAPK13 (100860996): mitogen-activated protein kinase 13 [K04441; EC 2.7.11.24]
* MAPK12 (102180926): mitogen-activated protein kinase 12 isoform X1 [K04441; EC 2.7.11.24]
* MAPK11 (102184510): mitogen-activated protein kinase 11 isoform X1 [K04441; EC 2.7.11.24]
* MAPK14 (102189174): mitogen-activated protein kinase 14 isoform X1 [K04441; EC 2.7.11.24]
* JUN (102185423): transcription factor AP-1 [K04448]
* AKT1 (100860904): RAC-alpha serine/threonine-protein kinase [K04456; EC 2.7.11.1]
* AKT3 (102174051): RAC-gamma serine/threonine-protein kinase isoform X1 [K04456; EC 2.7.11.1]
* AKT2 (102187521): RAC-beta serine/threonine-protein kinase [K04456; EC 2.7.11.1]
* CHUK (102181262): inhibitor of nuclear factor kappa-B kinase subunit alpha isoform X1 [K04467; EC 2.7.11.10]
* SMAD2 (102188455): mothers against decapentaplegic homolog 2 isoform X1 [K04500]
* IL1B (100860816): interleukin-1 beta [K04519]
* GNAO1 (102186145): guanine nucleotide-binding protein G(o) subunit alpha isoform X1 [K04534]
* GNAI2 (100860765): guanine nucleotide-binding protein G(i) subunit alpha-2 [K04630]
* GNAI1 (102185804): guanine nucleotide-binding protein G(i) subunit alpha-1 [K04630]
* GNAI3 (108635583): guanine nucleotide-binding protein G(k) subunit alpha [K04630]
* 102188874: guanine nucleotide-binding protein G(s) subunit alpha [K04632]
* 108633189: guanine nucleotide-binding protein G(s) subunit alpha [K04632]
* GNAL (100861281): guanine nucleotide-binding protein G(olf) subunit alpha isoform X1 [K04633]
* 102189950: guanine nucleotide-binding protein G(q) subunit alpha [K04634]
* GNA11 (102177328): guanine nucleotide-binding protein subunit alpha-11 [K04635]
* GNA14 (106502411): guanine nucleotide-binding protein subunit alpha-14 isoform X1 [K04636]
* GNA15 (102177052): guanine nucleotide-binding protein subunit alpha-15 isoform X1 [K04637]
* TGFBR1 (102187767): TGF-beta receptor type-1 isoform X1 [K04674; EC 2.7.11.30]
* IFNG (100860815): interferon gamma precursor [K04687]
* CFLAR (100860786): CASP8 and FADD-like apoptosis regulator [K04724]
* MYD88 (102174883): myeloid differentiation primary response protein MyD88 isoform X1 [K04729]
* IRAK1 (102177432): interleukin-1 receptor-associated kinase 1 [K04730; EC 2.7.11.1]
* IRAK4 (102171575): interleukin-1 receptor-associated kinase 4 [K04733; EC 2.7.11.1]
* NFKBIA (102169137): NF-kappa-B inhibitor alpha [K04734]
* RELA (102174096): transcription factor p65 [K04735]
* IFNGR1 (102182698): interferon gamma receptor 1 isoform X2 [K05132]
* IFNGR2 (102191269): interferon gamma receptor 2 isoform X1 [K05133]
* IL6 (100860785): interleukin-6 precursor [K05405]
* IL12A (100861293): interleukin-12 subunit alpha precursor [K05406]
* 102170772: regakine-1 [K05408]
* 102171053: C-C motif chemokine 18 [K05408]
* 102179590: C-C motif chemokine 3 isoform X1 [K05408]
* 102181154: C-C motif chemokine 3 [K05408]
* 108638246: C-C motif chemokine 3-like [K05408]
* 102181595: interferon beta [K05415]
* 102181867: interferon beta [K05415]
* 102189208: interferon beta [K05415]
* 108633243: interferon beta [K05415]
* 108636544: interferon beta [K05415]
* 108636629: interferon beta [K05415]
* 108636632: interferon beta [K05415]
* 108636634: interferon beta [K05415]
* IL12B (100860845): interleukin-12 subunit beta precursor [K05425]
* IL2 (102183089): interleukin-2 precursor [K05429]
* IL10 (100860746): interleukin-10 [K05443]
* TICAM1 (102170774): TIR domain-containing adapter molecule 1 [K05842]
* PLCB2 (102169966): 1-phosphatidylinositol 4,5-bisphosphate phosphodiesterase beta-2 isoform X1 [K05858; EC 3.1.4.11]
* PLCB4 (102180505): 1-phosphatidylinositol 4,5-bisphosphate phosphodiesterase beta-4 isoform X1 [K05858; EC 3.1.4.11]
* PLCB1 (102188148): 1-phosphatidylinositol 4,5-bisphosphate phosphodiesterase beta-1 isoform X1 [K05858; EC 3.1.4.11]
* PLCB3 (102189653): 1-phosphatidylinositol 4,5-bisphosphate phosphodiesterase beta-3 [K05858; EC 3.1.4.11]
* CD3D (102191154): T-cell surface glycoprotein CD3 delta chain [K06450]
* CD3E (102190711): T-cell surface glycoprotein CD3 epsilon chain [K06451]
* CD3G (102191440): T-cell surface glycoprotein CD3 gamma chain [K06452]
* CD247 (102173900): T-cell surface glycoprotein CD3 zeta chain isoform X1 [K06453]
* IKBKB (102177406): inhibitor of nuclear factor kappa-B kinase subunit beta isoform X1 [K07209; EC 2.7.11.10]
* IKBKG (102171591): NF-kappa-B essential modulator isoform X1 [K07210]
* ADCY1 (102180724): adenylate cyclase type 1 isoform X1 [K08041; EC 4.6.1.1]
* CALR (102185733): calreticulin [K08057]
* CXCL8 (102178438): interleukin-8 [K10030]
* TLR2 (100860747): toll-like receptor 2 precursor [K10159]
* TLR4 (100860955): toll-like receptor 4 precursor [K10160]
* TLR9 (100860819): toll-like receptor 9 precursor [K10161]
* TLR6 (100860932): toll-like receptor 6 [K10169]
* CCL5 (102171272): C-C motif chemokine 5 [K12499]
* NOS2 (100860742): nitric oxide synthase, inducible [K13241; EC 1.14.13.39]
* TGFB1 (102191364): transforming growth factor beta-1 proprotein precursor [K13375]
* TGFB2 (100861228): transforming growth factor beta-2 isoform X1 [K13376]
* TGFB3 (102189962): transforming growth factor beta-3 [K13377]
* 102175889: C-C motif chemokine 2 [K14624]
